Vegetative structure development

Organism: Phyllostachys edulis
Source: Plant Reactome R-PED-9031670; GO: developmental vegetative growth (GO:0080186)

Inferred computationally, by protein orthology, from the curated rice pathway; names of forms and residue numbers follow that pathway's proteins.

Part of: Growth and developmental processes
Child pathways:
- Regulation of leaf development
- Root structure development

Genes (sub-pathways included) (86): PH01000002G3110, PH01000004G3230, PH01000005G2200, PH01000016G0700, PH01000018G0940, PH01000022G1180, PH01000025G1600, PH01000033G1790, PH01000035G0470, PH01000042G1430, PH01000046G0220, PH01000050G0440, PH01000054G2420, PH01000059G0730, PH01000062G1480, PH01000080G0540, PH01000083G0540, PH01000083G1270, PH01000090G0510, PH01000093G0670, PH01000147G0600, PH01000158G0940, PH01000173G0090, PH01000195G0610, PH01000214G1340, PH01000222G0180, PH01000227G0020, PH01000235G0600, PH01000241G0070, PH01000244G0440, PH01000245G0260, PH01000259G1120, PH01000271G0300, PH01000277G0820, PH01000286G0010, PH01000339G0320, PH01000368G1010, PH01000373G0290, PH01000384G0170, PH01000413G0700, PH01000429G1070, PH01000464G0470, PH01000483G0220, PH01000497G0760, PH01000502G0520, PH01000503G0730, PH01000554G0550, PH01000623G0440, PH01000627G0150, PH01000630G0440, PH01000633G0720, PH01000667G0020, PH01000676G0500, PH01000770G0720, PH01000780G0630, PH01000899G0100, PH01000943G0520, PH01000944G0600, PH01001010G0020, PH01001059G0450, PH01001141G0110, PH01001210G0540, PH01001222G0340, PH01001310G0310, PH01001365G0510, PH01001371G0320, PH01001555G0390, PH01001587G0080, PH01001592G0190, PH01001631G0340, PH01001690G0310, PH01001792G0060, PH01001981G0270, PH01001981G0280, PH01002160G0180, PH01002204G0220, PH01002699G0130, PH01002857G0060, PH01002889G0070, PH01003159G0070, PH01003226G0090, PH01003432G0030, PH01004448G0020, PH01004676G0030, PH01005193G0070, PH01007612G0010